Galactose metabolism in Lelliottia amnigena
Subsystem of Lelliottia_amnigena_S10_bc10__testmultiplegenomes_RAST_fbamodel_SEED_model (TheMEMOLab/SalmonMicrobialGenomeAtlas_SMGA), a genome-scale metabolic model of Lelliottia amnigena. It holds 18 reactions and 25 genes.
The model file names no subsystems; reactions are grouped by the subsystem or pathway that their identifiers have in BiGG, VMH, KEGG or MetaCyc, so a group may be only a fragment of its pathway.

reaction | equation | compartment | EC | gene rule | PMID
rxn02173_c0: D-Galactonate hydro-lyase | D-Galactonate → H2O + 2-Dehydro-3-deoxy-D-galactonate | cytosol_0 | 4.2.1.6 | Lelliottia_amnigena_S10_bc10__testmultiplegenomes.RAST.CDS.2856 | -
rxn02429_c0: ATP:2-dehydro-3-deoxy-galactonokinase | ATP + 2-Dehydro-3-deoxy-D-galactonate → ADP + H+ + 2-Dehydro-3-deoxy-D-galactonate 6-phosphate | cytosol_0 | 2.7.1.178, 2.7.1.58 | Lelliottia_amnigena_S10_bc10__testmultiplegenomes.RAST.CDS.2854 | -
rxn00783_c0: 2 dehydro 3 deoxy D galactonate 6 phosphate D glyceraldehyde 3 phosphate lyase pyruvate forming | 2-Dehydro-3-deoxy-D-galactonate 6-phosphate ⇌ Pyruvate + Glyceraldehyde3-phosphate | cytosol_0 | 4.1.2.21, 4.1.2.55 | Lelliottia_amnigena_S10_bc10__testmultiplegenomes.RAST.CDS.2855 | -
rxn00787_c0: D tagatose 1 6 bisphosphate D glyceraldehyde 3 phosphate lyase glycerone phosphate forming | D-Tagatose 1,6-biphosphate ⇌ Glycerone-phosphate + Glyceraldehyde3-phosphate | cytosol_0 | 4.1.2.40 | Lelliottia_amnigena_S10_bc10__testmultiplegenomes.RAST.CDS.2134 or Lelliottia_amnigena_S10_bc10__testmultiplegenomes.RAST.CDS.2140 | -
rxn00214_c0: UDPglucose 4-epimerase | UDP-glucose ⇌ UDP-galactose | cytosol_0 | 5.1.3.2 | Lelliottia_amnigena_S10_bc10__testmultiplegenomes.RAST.CDS.5347 or Lelliottia_amnigena_S10_bc10__testmultiplegenomes.RAST.CDS.4291 | -
rxn00701_c0: UDPglucose:alpha-D-galactose-1-phosphate uridylyltransferase | UDP-glucose + D-Galactose 1-phosphate ⇌ UDP-galactose + Glucose-1-phosphate | cytosol_0 | 2.7.7.12 | Lelliottia_amnigena_S10_bc10__testmultiplegenomes.RAST.CDS.4290 or Lelliottia_amnigena_S10_bc10__testmultiplegenomes.RAST.CDS.4289 | -
rxn06934_c0: Protein-N(pai)-phosphohistidine:sugar N(pai)-phosphotransferase | Dulcose + Protein N-pros-phosphohistidine ⇌ Galactitol 1-phosphate + Protein histidine | cytosol_0 | 2.7.1.69 | Lelliottia_amnigena_S10_bc10__testmultiplegenomes.RAST.CDS.1178 or (Lelliottia_amnigena_S10_bc10__testmultiplegenomes.RAST.CDS.1179 or Lelliottia_amnigena_S10_bc10__testmultiplegenomes.RAST.CDS.3100) | -
rxn03504_c0: N-Acetyl-D-galactosamine 6-phosphate amidohydrolase | H2O + N-Acetyl-D-galactosamine 6-phosphate ⇌ Acetate + D-Galactosamine 6-phosphate | cytosol_0 | 3.5.1.25 | Lelliottia_amnigena_S10_bc10__testmultiplegenomes.RAST.CDS.4220 | -
rxn11877_c0: rxn11877 | H2O + D-Galactosamine 6-phosphate ⇌ NH3 + H+ + D-Tagatose 6-phosphate | cytosol_0 | 5.3.1.- | Lelliottia_amnigena_S10_bc10__testmultiplegenomes.RAST.CDS.2144 | -
rxn02314_c0: ATP:D-tagatose-6-phosphate 1-phosphotransferase | ATP + D-Tagatose 6-phosphate ⇌ ADP + H+ + D-Tagatose 1,6-biphosphate | cytosol_0 | 2.7.1.11, 2.7.1.144, 2.7.1.56 | Lelliottia_amnigena_S10_bc10__testmultiplegenomes.RAST.CDS.2717 or (Lelliottia_amnigena_S10_bc10__testmultiplegenomes.RAST.CDS.4863 or Lelliottia_amnigena_S10_bc10__testmultiplegenomes.RAST.CDS.4862) | -
rxn02596_c0: a-galactosidase (stachyose) | H2O + Stachyose → Galactose + Melitose | cytosol_0 | 3.2.1.22 | Lelliottia_amnigena_S10_bc10__testmultiplegenomes.RAST.CDS.2747 | -
rxn00817_c0: melibiose galactohydrolase | H2O + Melibiose ⇌ D-Glucose + Galactose | cytosol_0 | 3.2.1.22 | Lelliottia_amnigena_S10_bc10__testmultiplegenomes.RAST.CDS.2747 | -
rxn00808_c0: ATP:D-galactose 1-phosphotransferase | ATP + Galactose → ADP + H+ + D-Galactose 1-phosphate | cytosol_0 | 2.7.1.6 | Lelliottia_amnigena_S10_bc10__testmultiplegenomes.RAST.CDS.4288 | -
rxn00355_c0: UTP alpha D galactose 1 phosphate uridylyltransferase | UTP + D-Galactose 1-phosphate → PPi + UDP-galactose | cytosol_0 | 2.7.7.10 | Lelliottia_amnigena_S10_bc10__testmultiplegenomes.RAST.CDS.4290 or Lelliottia_amnigena_S10_bc10__testmultiplegenomes.RAST.CDS.4289 | -
rxn00818_c0: Raffinose galactohydrolase | H2O + Melitose → Sucrose + Galactose | cytosol_0 | 3.2.1.22 | Lelliottia_amnigena_S10_bc10__testmultiplegenomes.RAST.CDS.2747 | -
rxn00575_c0: sucrose glucohydrolase | H2O + Sucrose → D-Glucose + D-Fructose | cytosol_0 | 3.2.1.10, 3.2.1.20, 3.2.1.48 | Lelliottia_amnigena_S10_bc10__testmultiplegenomes.RAST.CDS.5455 or Lelliottia_amnigena_S10_bc10__testmultiplegenomes.RAST.CDS.5454 | -
rxn01737_c0: Raffinose fructohydrolase | H2O + Melitose → D-Fructose + Melibiose | cytosol_0 | 3.2.1.26 | Lelliottia_amnigena_S10_bc10__testmultiplegenomes.RAST.CDS.31 or Lelliottia_amnigena_S10_bc10__testmultiplegenomes.RAST.CDS.32 or Lelliottia_amnigena_S10_bc10__testmultiplegenomes.RAST.CDS.30 or Lelliottia_amnigena_S10_bc10__testmultiplegenomes.RAST.CDS.29 | -
rxn03838_c0: rxn03838 | H2O + Manninotriose → Galactose + Melibiose | cytosol_0 | 3.2.1.22 | Lelliottia_amnigena_S10_bc10__testmultiplegenomes.RAST.CDS.2747 | -